Fatty acid degradation - Nitrosospira multiformis
KEGG pathway nmu00071
Organism: Nitrosospira multiformis (Prokaryotes > Bacteria > Betaproteobacteria > Nitrosospira)
Genes are placed on KEGG's reference pathway by orthology. The organism may not use every step.
Class: Metabolism > Lipid metabolism

beta-Oxidation (module M00087, partly present)
1) Palmitoyl-CoA => trans-Hexadec-2-enoyl-CoA. Palmitoyl-CoA + FAD <=> trans-Hexadec-2-enoyl-CoA + FADH2 (R01279, EC 1.3.8.7, 1.3.99.-). Catalysed by acyl-CoA dehydrogenase: Nmul_A0967; acyl-CoA dehydrogenase: Nmul_A0094.
2) trans-Hexadec-2-enoyl-CoA <=> (S)-3-Hydroxyhexadecanoyl-CoA. Reaction R04738. No gene is listed for this step.
3) (S)-3-Hydroxyhexadecanoyl-CoA <=> 3-Oxopalmitoyl-CoA. (S)-3-Hydroxyhexadecanoyl-CoA + NAD+ <=> 3-Oxopalmitoyl-CoA + NADH + H+ (R04737, EC 1.1.1.35). Catalysed by 3-hydroxyacyl-CoA dehydrogenase: Nmul_A0097.
4) 3-Oxopalmitoyl-CoA <=> Tetradecanoyl-CoA + Acetyl-CoA. Tetradecanoyl-CoA + Acetyl-CoA <=> CoA + 3-Oxopalmitoyl-CoA (R03991, EC 2.3.1.16). Catalysed by acetyl-CoA acyltransferase: Nmul_A0098.
5) Tetradecanoyl-CoA => trans-Tetradec-2-enoyl-CoA. Tetradecanoyl-CoA + FAD <=> trans-Tetradec-2-enoyl-CoA + FADH2 (R03990, EC 1.3.8.7, 1.3.99.-). Catalysed by acyl-CoA dehydrogenase: Nmul_A0967; acyl-CoA dehydrogenase: Nmul_A0094.
6) trans-Tetradec-2-enoyl-CoA <=> (S)-3-Hydroxytetradecanoyl-CoA. Reaction R04740. No gene is listed for this step.
7) (S)-3-Hydroxytetradecanoyl-CoA <=> 3-Oxotetradecanoyl-CoA. (S)-3-Hydroxytetradecanoyl-CoA + NAD+ <=> 3-Oxotetradecanoyl-CoA + NADH (R04739, EC 1.1.1.35). Catalysed by 3-hydroxyacyl-CoA dehydrogenase: Nmul_A0097.
8) 3-Oxotetradecanoyl-CoA <=> Lauroyl-CoA + Acetyl-CoA. Lauroyl-CoA + Acetyl-CoA <=> CoA + 3-Oxotetradecanoyl-CoA (R03858, EC 2.3.1.16). Catalysed by acetyl-CoA acyltransferase: Nmul_A0098.
9) Lauroyl-CoA => 2-trans-Dodecenoyl-CoA. Lauroyl-CoA + FAD <=> 2-trans-Dodecenoyl-CoA + FADH2 (R03857, EC 1.3.8.7, 1.3.99.-). Catalysed by acyl-CoA dehydrogenase: Nmul_A0967; acyl-CoA dehydrogenase: Nmul_A0094.
10) 2-trans-Dodecenoyl-CoA <=> (S)-3-Hydroxydodecanoyl-CoA. Reaction R04170. No gene is listed for this step.
11) (S)-3-Hydroxydodecanoyl-CoA <=> 3-Oxododecanoyl-CoA. (S)-3-Hydroxydodecanoyl-CoA + NAD+ <=> 3-Oxododecanoyl-CoA + NADH + H+ (R04741, EC 1.1.1.35). Catalysed by 3-hydroxyacyl-CoA dehydrogenase: Nmul_A0097.
12) 3-Oxododecanoyl-CoA <=> Decanoyl-CoA + Acetyl-CoA. Decanoyl-CoA + Acetyl-CoA <=> CoA + 3-Oxododecanoyl-CoA (R04742, EC 2.3.1.16). Catalysed by acetyl-CoA acyltransferase: Nmul_A0098.
13) Decanoyl-CoA => trans-Dec-2-enoyl-CoA. Decanoyl-CoA + FAD <=> trans-Dec-2-enoyl-CoA + FADH2 (R04754, EC 1.3.8.7, 1.3.99.-). Catalysed by acyl-CoA dehydrogenase: Nmul_A0967; acyl-CoA dehydrogenase: Nmul_A0094.
14) trans-Dec-2-enoyl-CoA <=> (S)-Hydroxydecanoyl-CoA. Reaction R04744. No gene is listed for this step.
15) (S)-Hydroxydecanoyl-CoA <=> 3-Oxodecanoyl-CoA. (S)-Hydroxydecanoyl-CoA + NAD+ <=> 3-Oxodecanoyl-CoA + NADH + H+ (R04743, EC 1.1.1.35). Catalysed by 3-hydroxyacyl-CoA dehydrogenase: Nmul_A0097.
16) 3-Oxodecanoyl-CoA <=> Octanoyl-CoA + Acetyl-CoA. Octanoyl-CoA + Acetyl-CoA <=> CoA + 3-Oxodecanoyl-CoA (R03778, EC 2.3.1.16). Catalysed by acetyl-CoA acyltransferase: Nmul_A0098.
17) Octanoyl-CoA => trans-Oct-2-enoyl-CoA. Octanoyl-CoA + FAD <=> trans-Oct-2-enoyl-CoA + FADH2 (R03777, EC 1.3.8.7, 1.3.99.-). Catalysed by acyl-CoA dehydrogenase: Nmul_A0967; acyl-CoA dehydrogenase: Nmul_A0094.
18) trans-Oct-2-enoyl-CoA <=> (S)-3-Hydroxyoctanoyl-CoA. Reaction R04746. No gene is listed for this step.
19) (S)-3-Hydroxyoctanoyl-CoA <=> 3-Oxooctanoyl-CoA. (S)-3-Hydroxyoctanoyl-CoA + NAD+ <=> 3-Oxooctanoyl-CoA + NADH + H+ (R04745, EC 1.1.1.35). Catalysed by 3-hydroxyacyl-CoA dehydrogenase: Nmul_A0097.
20) 3-Oxooctanoyl-CoA <=> Hexanoyl-CoA + Acetyl-CoA. Hexanoyl-CoA + Acetyl-CoA <=> CoA + 3-Oxooctanoyl-CoA (R04747, EC 2.3.1.16). Catalysed by acetyl-CoA acyltransferase: Nmul_A0098.
21) Hexanoyl-CoA => trans-Hex-2-enoyl-CoA. Hexanoyl-CoA + FAD <=> trans-Hex-2-enoyl-CoA + FADH2 (R04751, EC 1.3.8.7, 1.3.99.-). Catalysed by acyl-CoA dehydrogenase: Nmul_A0967; acyl-CoA dehydrogenase: Nmul_A0094.
22) trans-Hex-2-enoyl-CoA <=> (S)-Hydroxyhexanoyl-CoA. Reaction R04749. No gene is listed for this step.
23) (S)-Hydroxyhexanoyl-CoA <=> 3-Oxohexanoyl-CoA. (S)-Hydroxyhexanoyl-CoA + NAD+ <=> 3-Oxohexanoyl-CoA + NADH + H+ (R04748, EC 1.1.1.35). Catalysed by 3-hydroxyacyl-CoA dehydrogenase: Nmul_A0097.
24) 3-Oxohexanoyl-CoA <=> Butanoyl-CoA + Acetyl-CoA. Acetyl-CoA + Butanoyl-CoA <=> CoA + 3-Oxohexanoyl-CoA (R01177, EC 2.3.1.16). Catalysed by acetyl-CoA acyltransferase: Nmul_A0098.
25) Butanoyl-CoA => Crotonoyl-CoA. Butanoyl-CoA + FAD <=> FADH2 + Crotonoyl-CoA (R01175, EC 1.3.8.7, 1.3.99.-). Catalysed by acyl-CoA dehydrogenase: Nmul_A0967; acyl-CoA dehydrogenase: Nmul_A0094.
26) Crotonoyl-CoA <=> (S)-3-Hydroxybutanoyl-CoA. Reaction R03026. No gene is listed for this step.
27) (S)-3-Hydroxybutanoyl-CoA <=> Acetoacetyl-CoA. (S)-3-Hydroxybutanoyl-CoA + NAD+ <=> Acetoacetyl-CoA + NADH + H+ (R01975, EC 1.1.1.35). Catalysed by 3-hydroxyacyl-CoA dehydrogenase: Nmul_A0097.
28) Acetoacetyl-CoA <=> Acetyl-CoA. 2 Acetyl-CoA <=> CoA + Acetoacetyl-CoA (R00238, EC 2.3.1.16). Catalysed by acetyl-CoA acyltransferase: Nmul_A0098.

Further reactions
Hexadecanoic acid <=> Palmitoyl-CoA. ATP + Hexadecanoic acid + CoA <=> AMP + Palmitoyl-CoA + Diphosphate (R01280, EC 6.2.1.3). Catalysed by long-chain-fatty-acid---CoA ligase: Nmul_A0095, Nmul_A1417.
Primary alcohol <=> Aldehyde. Primary alcohol + NAD+ <=> Aldehyde + NADH + H+ (R00623, EC 1.1.1.1). Catalysed by S-(hydroxymethyl)glutathione dehydrogenase / alcohol dehydrogenase: Nmul_A2272; alcohol dehydrogenase, propanol-preferring: Nmul_A1937.
Oxidized rubredoxin => Reduced rubredoxin. 2 Reduced rubredoxin + NAD+ + H+ <=> 2 Oxidized rubredoxin + NADH (R02000, EC 1.18.1.1, 1.18.1.3). Catalysed by 3-phenylpropionate/trans-cinnamate dioxygenase ferredoxin reductase component: Nmul_A0355; rubredoxin---NAD+ reductase: Nmul_A0171.

Modules complete in this genome
beta-Oxidation, acyl-CoA synthesis (M00086)
